One subsystem of Gut microbiome atlas model msp_0820, a genome-scale metabolic model of unclassified Lachnoclostridium (metagenomic species pangenome msp_0820): 7 reactions.
The model file names no subsystems; reactions are grouped by the subsystem or pathway that their identifiers have in BiGG, VMH, KEGG or MetaCyc, so a group may be only a fragment of its pathway.

- ATP + D-Glucose => ADP + D-glucose-6-phosphate in the cytosol. ATP:D-glucose 6-phosphotransferase (EC 2.7.1.1, 2.7.1.2), no gene assigned.
- NADH + H+ + 2-Inosose => NAD + L-Inositol in the cytosol. myo-Inositol:NAD+ 2-oxidoreductase (EC 1.1.1.18), no gene assigned.
- H2O + Inositol 3-phosphate => Phosphate + H+ + L-Inositol in the cytosol. 1D-myo-Inositol 3-phosphate phosphahydrolase (EC 3.1.3.25), no gene assigned.
- Glucose-1-phosphate + TTP <=> PPi + dTDPglucose in the cytosol. dTTP:alpha-D-glucose-1-phosphate thymidylyltransferase (EC 2.7.7.24, 2.7.7.33), no gene assigned.
- dTDPglucose => H2O + dTDP-4-oxo-6-deoxy-D-glucose in the cytosol. dTDPglucose 4,6-hydro-lyase (EC 4.2.1.46), no gene assigned.
- dTDP-4-oxo-6-deoxy-D-glucose <=> dTDP-4-oxo-L-rhamnose in the cytosol. dTDP-4-dehydro-6-deoxy-D-glucose 3,5-epimerase (EC 5.1.3.13), no gene assigned.
- NADPH + H+ + dTDP-4-oxo-L-rhamnose => NADP + dTDP-rhamnose in the cytosol. dTDP-6-deoxy-L-mannose:NADP+ 4-oxidoreductase (EC 1.1.1.133), no gene assigned.

Subsystem: Streptomycin biosynthesis